Gut microbiome atlas model msp_1271: Valine, leucine and isoleucine biosynthesis
Organism: unclassified Ruminococcus (metagenomic species pangenome msp_1271)
7 reactions.
The model file names no subsystems; reactions are grouped by the subsystem or pathway that their identifiers have in BiGG, VMH, KEGG or MetaCyc, so a group may be only a fragment of its pathway.

reaction | equation | compartment | EC | gene rule | PMID
3-Carboxy-3-hydroxy-4-methylpentanoate 3-methyl-2-oxobutanoate-lyase | H2O + Acetyl-CoA + 3-Methyl-2-oxobutanoate → CoA + H+ + 2-Isopropylmalate | cytosol | 2.3.3.13, 4.1.3.12 | - | -
2-Isopropylmalate hydro-lyase | 2-Isopropylmalate ⇌ H2O + 2-Isopropylmaleate | cytosol | 4.2.1.33 | - | -
3-Isopropylmalate hydro-lyase | 3-Isopropylmalate ⇌ H2O + 2-Isopropylmaleate | cytosol | 4.2.1.33 | - | -
(R)-2-Methylmalate hydro-lyase | D-Citramalate ⇌ H2O + Citraconate | cytosol | 4.2.1.35 | - | -
rxn02751 | H2O + Citraconate ⇌ D-erythro-3-Methylmalate | cytosol | - | - | -
(R)-2,3-Dihydroxy-3-methylpentanoate hydro-lyase | 2,3-Dihydroxy-3-methylvalerate → H2O + 3MOP | cytosol | 4.2.1.9 | - | -
2-aceto-2-hydroxybutanoate synthase | Pyruvate + H+ + 2-Oxobutyrate → CO2 + 2-Aceto-2-hydroxybutanoate | cytosol | 4.1.3.18 | - | -